Pathway: Glutathione metabolism - Aneurinibacillus uraniidurans
KEGG pathway aud00480
Organism: Aneurinibacillus uraniidurans (Prokaryotes > Bacteria > Bacilli > Aneurinibacillus)
The steps and any description are KEGG's general ones. This genome's genes are matched to them by orthology.
Only part of this genome's gene assignments is listed here.
Class: Metabolism > Metabolism of other amino acids

## Reactions
  5-Oxoproline => L-Glutamate. ATP + 5-Oxoproline + 2 H2O <=> ADP + Orthophosphate + L-Glutamate (R00251, EC 3.5.2.9). Catalysed by 5-oxoprolinase (ATP-hydrolysing) subunit A: pxpA (PO771_07460).
  NADP+ => NADPH. Isocitrate + NADP+ <=> 2-Oxoglutarate + CO2 + NADPH + H+ (R00267, EC 1.1.1.42). Catalysed by isocitrate dehydrogenase: icd (PO771_15515).
  Putrescine => Spermidine. S-Adenosylmethioninamine + Putrescine <=> 5'-Methylthioadenosine + Spermidine (R01920, EC 2.5.1.16). Catalysed by spermidine synthase: speE (PO771_00905).
  Cadaverine => Aminopropylcadaverine. S-Adenosylmethioninamine + Cadaverine <=> 5'-Methylthioadenosine + Aminopropylcadaverine (R08359, EC 2.5.1.16). Catalysed by spermidine synthase: speE.
